Purine metabolism in Photobacterium phosphoreum
Subsystem of Photobacterium_phosphoreum_A12_bc58__testmultiplegenomes.RAST.fbamodel (TheMEMOLab/SalmonMicrobialGenomeAtlas_SMGA), a genome-scale metabolic model of Photobacterium phosphoreum. It holds 81 reactions and 90 genes.
The model file names no subsystems; reactions are grouped by the subsystem or pathway that their identifiers have in BiGG, VMH, KEGG or MetaCyc, so a group may be only a fragment of its pathway.

1. ATP:AMP phosphotransferase (rxn00097_c0), EC 2.7.4.3
   ATP + AMP + H+ <-> 2 ADP  (cytosol_0)
   Genes: Photobacterium_phosphoreum_A12_bc58__testmultiplegenomes.RAST.CDS.1636

2. ATP:sulfate adenylyltransferase (rxn00379_c0), EC 2.7.7.4
   ATP + Sulfate <-> PPi + APS  (cytosol_0)
   Genes: (Photobacterium_phosphoreum_A12_bc58__testmultiplegenomes.RAST.CDS.939 or Photobacterium_phosphoreum_A12_bc58__testmultiplegenomes.RAST.CDS.938) or Photobacterium_phosphoreum_A12_bc58__testmultiplegenomes.RAST.CDS.940

3. ATP:adenylylsulfate 3'-phosphotransferase (rxn00361_c0), EC 2.7.1.25
   ATP + APS -> ADP + 3-phosphoadenylylsulfate + H+  (cytosol_0)
   Genes: Photobacterium_phosphoreum_A12_bc58__testmultiplegenomes.RAST.CDS.942

4. XTP pyrophosphohydrolase (rxn01962_c0), EC 3.6.1.-, 3.6.1.19, 3.6.1.66
   H2O + XTP -> PPi + 2 H+ + XMP  (cytosol_0)
   Genes: Photobacterium_phosphoreum_A12_bc58__testmultiplegenomes.RAST.CDS.128

5. Xanthosine-5'-phosphate:L-glutamine amido-ligase (AMP-forming) (rxn00917_c0), EC 6.3.5.2
   H2O + ATP + L-Glutamine + XMP -> PPi + AMP + L-Glutamate + 3 H+ + GMP  (cytosol_0)
   Genes: (Photobacterium_phosphoreum_A12_bc58__testmultiplegenomes.RAST.CDS.1348 or Photobacterium_phosphoreum_A12_bc58__testmultiplegenomes.RAST.CDS.1347) or (Photobacterium_phosphoreum_A12_bc58__testmultiplegenomes.RAST.CDS.1347 or Photobacterium_phosphoreum_A12_bc58__testmultiplegenomes.RAST.CDS.1348)

6. inosine 5 phosphate NADP plus oxidoreductase aminating (rxn00837_c0), EC 1.6.6.8, 1.7.1.7
   NADPH + 2 H+ + GMP -> NADP + NH3 + IMP  (cytosol_0)
   Genes: Photobacterium_phosphoreum_A12_bc58__testmultiplegenomes.RAST.CDS.4270

7. IMP:L-aspartate ligase (GDP-forming) (rxn00838_c0), EC 6.3.4.4
   GTP + L-Aspartate + IMP -> Phosphate + GDP + 2 H+ + Adenylosuccinate  (cytosol_0)
   Genes: Photobacterium_phosphoreum_A12_bc58__testmultiplegenomes.RAST.CDS.4326 or Photobacterium_phosphoreum_A12_bc58__testmultiplegenomes.RAST.CDS.894 or Photobacterium_phosphoreum_A12_bc58__testmultiplegenomes.RAST.CDS.895

8. N6 1 2 dicarboxyethylAMP AMP lyase fumarate forming (rxn00800_c0), EC 4.3.2.2
   Adenylosuccinate <-> AMP + Fumarate  (cytosol_0)
   Genes: Photobacterium_phosphoreum_A12_bc58__testmultiplegenomes.RAST.CDS.2946 or Photobacterium_phosphoreum_A12_bc58__testmultiplegenomes.RAST.CDS.2946

9. 1 5 Phosphoribosyl 5 amino 4 N succinocarboxamide imidazole AMP lyase (rxn03136_c0), EC 4.3.2.2
   SAICAR <-> H+ + Fumarate + AICAR  (cytosol_0)
   Genes: Photobacterium_phosphoreum_A12_bc58__testmultiplegenomes.RAST.CDS.2946

10. 1 5 Phosphoribosyl 5 amino 4 imidazolecarboxamide pyrophosphate phosphoribosyltransferase (rxn03039_c0), EC 2.4.2.7
   PPi + H+ + AICAR <-> PRPP + 5-Amino-4-imidazolecarboxyamide  (cytosol_0)
   Genes: Photobacterium_phosphoreum_A12_bc58__testmultiplegenomes.RAST.CDS.1615

11. IMP diphosphate phospho D ribosyltransferase (rxn00836_c0), EC 2.4.2.8
   PRPP + HYXN -> PPi + H+ + IMP  (cytosol_0)
   Genes: Photobacterium_phosphoreum_A12_bc58__testmultiplegenomes.RAST.CDS.153

12. Inosine 5'-monophosphate phosphohydrolase (rxn00831_c0), EC 3.1.3.5, 3.1.3.99
   H2O + IMP -> Phosphate + Inosine  (cytosol_0)
   Genes: Photobacterium_phosphoreum_A12_bc58__testmultiplegenomes.RAST.CDS.48 or (Photobacterium_phosphoreum_A12_bc58__testmultiplegenomes.RAST.CDS.3810 or Photobacterium_phosphoreum_A12_bc58__testmultiplegenomes.RAST.CDS.2919 or Photobacterium_phosphoreum_A12_bc58__testmultiplegenomes.RAST.CDS.3254 or Photobacterium_phosphoreum_A12_bc58__testmultiplegenomes.RAST.CDS.4836 or Photobacterium_phosphoreum_A12_bc58__testmultiplegenomes.RAST.CDS.3811 or Photobacterium_phosphoreum_A12_bc58__testmultiplegenomes.RAST.CDS.2920 or Photobacterium_phosphoreum_A12_bc58__testmultiplegenomes.RAST.CDS.3255) or (Photobacterium_phosphoreum_A12_bc58__testmultiplegenomes.RAST.CDS.561 or Photobacterium_phosphoreum_A12_bc58__testmultiplegenomes.RAST.CDS.48 or Photobacterium_phosphoreum_A12_bc58__testmultiplegenomes.RAST.CDS.1295)

13. inosine phosphate alpha D ribosyltransferase (rxn01358_c0), EC 2.4.2.1, 2.4.2.15
   Phosphate + Inosine <-> HYXN + Ribose 1-phosphate  (cytosol_0)
   Genes: Photobacterium_phosphoreum_A12_bc58__testmultiplegenomes.RAST.CDS.3110 or Photobacterium_phosphoreum_A12_bc58__testmultiplegenomes.RAST.CDS.3371 or Photobacterium_phosphoreum_A12_bc58__testmultiplegenomes.RAST.CDS.1219 or Photobacterium_phosphoreum_A12_bc58__testmultiplegenomes.RAST.CDS.3871

14. Inosine ribohydrolase (rxn01299_c0), EC 3.2.2.1, 3.2.2.2, 3.2.2.8
   H2O + Inosine <-> D-Ribose + HYXN  (cytosol_0)
   Genes: Photobacterium_phosphoreum_A12_bc58__testmultiplegenomes.RAST.CDS.4540

15. Xanthosine ribohydrolase (rxn01545_c0), EC 3.2.2.1, 3.2.2.8
   H2O + Xanthosine <-> D-Ribose + XAN  (cytosol_0)
   Genes: Photobacterium_phosphoreum_A12_bc58__testmultiplegenomes.RAST.CDS.4540

16. Guanosine ribohydrolase (rxn01226_c0), EC 3.2.2.1, 3.2.2.8
   H2O + Guanosine <-> D-Ribose + Guanine  (cytosol_0)
   Genes: Photobacterium_phosphoreum_A12_bc58__testmultiplegenomes.RAST.CDS.4540

17. guanosine phosphate alpha D ribosyltransferase (rxn01548_c0), EC 2.4.2.1, 2.4.2.15
   Phosphate + Guanosine <-> Guanine + Ribose 1-phosphate  (cytosol_0)
   Genes: Photobacterium_phosphoreum_A12_bc58__testmultiplegenomes.RAST.CDS.1219 or Photobacterium_phosphoreum_A12_bc58__testmultiplegenomes.RAST.CDS.3110 or Photobacterium_phosphoreum_A12_bc58__testmultiplegenomes.RAST.CDS.3371 or Photobacterium_phosphoreum_A12_bc58__testmultiplegenomes.RAST.CDS.3871

18. GMP diphosphate 5 phospho alpha D ribosyltransferase (rxn00915_c0), EC 2.4.2.22, 2.4.2.7, 2.4.2.8
   PRPP + Guanine -> PPi + H+ + GMP  (cytosol_0)
   Genes: Photobacterium_phosphoreum_A12_bc58__testmultiplegenomes.RAST.CDS.153 or Photobacterium_phosphoreum_A12_bc58__testmultiplegenomes.RAST.CDS.1408

19. Guanosine 5'-monophosphate phosphohydrolase (rxn00913_c0), EC 3.1.3.5
   H2O + GMP -> Phosphate + Guanosine  (cytosol_0)
   Genes: Photobacterium_phosphoreum_A12_bc58__testmultiplegenomes.RAST.CDS.48 or (Photobacterium_phosphoreum_A12_bc58__testmultiplegenomes.RAST.CDS.3254 or Photobacterium_phosphoreum_A12_bc58__testmultiplegenomes.RAST.CDS.3810 or Photobacterium_phosphoreum_A12_bc58__testmultiplegenomes.RAST.CDS.2919 or Photobacterium_phosphoreum_A12_bc58__testmultiplegenomes.RAST.CDS.3255 or Photobacterium_phosphoreum_A12_bc58__testmultiplegenomes.RAST.CDS.2920 or Photobacterium_phosphoreum_A12_bc58__testmultiplegenomes.RAST.CDS.3811 or Photobacterium_phosphoreum_A12_bc58__testmultiplegenomes.RAST.CDS.4836) or (Photobacterium_phosphoreum_A12_bc58__testmultiplegenomes.RAST.CDS.561 or Photobacterium_phosphoreum_A12_bc58__testmultiplegenomes.RAST.CDS.1295 or Photobacterium_phosphoreum_A12_bc58__testmultiplegenomes.RAST.CDS.48)

20. ATP guanosine 5 phosphotransferase (rxn00914_c0), EC 2.7.1.73
   ATP + Guanosine -> ADP + H+ + GMP  (cytosol_0)
   Genes: Photobacterium_phosphoreum_A12_bc58__testmultiplegenomes.RAST.CDS.2245 or Photobacterium_phosphoreum_A12_bc58__testmultiplegenomes.RAST.CDS.1638 or Photobacterium_phosphoreum_A12_bc58__testmultiplegenomes.RAST.CDS.2244

21. ATP GMP phosphotransferase (rxn00239_c0), EC 2.7.4.8
   ATP + H+ + GMP <-> ADP + GDP  (cytosol_0)
   Genes: Photobacterium_phosphoreum_A12_bc58__testmultiplegenomes.RAST.CDS.464

22. Deoxyguanosine:orthophosphate ribosyltransferase (rxn01446_c0), EC 2.4.2.1, 2.4.2.4
   Phosphate + Deoxyguanosine <-> Guanine + deoxyribose-1-phosphate  (cytosol_0)
   Genes: Photobacterium_phosphoreum_A12_bc58__testmultiplegenomes.RAST.CDS.3371 or Photobacterium_phosphoreum_A12_bc58__testmultiplegenomes.RAST.CDS.3110 or Photobacterium_phosphoreum_A12_bc58__testmultiplegenomes.RAST.CDS.1219 or Photobacterium_phosphoreum_A12_bc58__testmultiplegenomes.RAST.CDS.3871

23. Guanine aminohydrolase (rxn01225_c0), EC 3.5.4.3
   H2O + H+ + Guanine -> NH3 + XAN  (cytosol_0)
   Genes: Photobacterium_phosphoreum_A12_bc58__testmultiplegenomes.RAST.CDS.3991

24. XMP:pyrophosphate phosphoribosyltransferase (rxn01544_c0), EC 2.4.2.22, 2.4.2.8
   PRPP + XAN -> PPi + H+ + XMP  (cytosol_0)
   Genes: Photobacterium_phosphoreum_A12_bc58__testmultiplegenomes.RAST.CDS.1408

25. Xanthosine 5'-phosphate phosphohydrolase (rxn01961_c0), EC 3.1.3.5
   H2O + XMP -> Phosphate + Xanthosine  (cytosol_0)
   Genes: Photobacterium_phosphoreum_A12_bc58__testmultiplegenomes.RAST.CDS.48 or (Photobacterium_phosphoreum_A12_bc58__testmultiplegenomes.RAST.CDS.3254 or Photobacterium_phosphoreum_A12_bc58__testmultiplegenomes.RAST.CDS.2919 or Photobacterium_phosphoreum_A12_bc58__testmultiplegenomes.RAST.CDS.3810 or Photobacterium_phosphoreum_A12_bc58__testmultiplegenomes.RAST.CDS.3255 or Photobacterium_phosphoreum_A12_bc58__testmultiplegenomes.RAST.CDS.2920 or Photobacterium_phosphoreum_A12_bc58__testmultiplegenomes.RAST.CDS.4836 or Photobacterium_phosphoreum_A12_bc58__testmultiplegenomes.RAST.CDS.3811) or (Photobacterium_phosphoreum_A12_bc58__testmultiplegenomes.RAST.CDS.561 or Photobacterium_phosphoreum_A12_bc58__testmultiplegenomes.RAST.CDS.1295 or Photobacterium_phosphoreum_A12_bc58__testmultiplegenomes.RAST.CDS.48)

26. Xanthosine:orthophosphate ribosyltransferase (rxn01649_c0), EC 2.4.2.-, 2.4.2.1
   Phosphate + Xanthosine <-> XAN + Ribose 1-phosphate  (cytosol_0)
   Genes: Photobacterium_phosphoreum_A12_bc58__testmultiplegenomes.RAST.CDS.3371 or Photobacterium_phosphoreum_A12_bc58__testmultiplegenomes.RAST.CDS.3110 or Photobacterium_phosphoreum_A12_bc58__testmultiplegenomes.RAST.CDS.1219 or Photobacterium_phosphoreum_A12_bc58__testmultiplegenomes.RAST.CDS.3871

27. Adenosine phosphate alpha D ribosyltransferase (rxn01138_c0), EC 2.4.2.1
   Phosphate + Adenosine <-> Adenine + Ribose 1-phosphate  (cytosol_0)
   Genes: Photobacterium_phosphoreum_A12_bc58__testmultiplegenomes.RAST.CDS.3871 or Photobacterium_phosphoreum_A12_bc58__testmultiplegenomes.RAST.CDS.3371 or Photobacterium_phosphoreum_A12_bc58__testmultiplegenomes.RAST.CDS.3110 or Photobacterium_phosphoreum_A12_bc58__testmultiplegenomes.RAST.CDS.1219

28. AMP diphosphate phospho D ribosyltransferase (rxn00139_c0), EC 2.4.2.7, 2.4.2.8
   PRPP + Adenine -> PPi + AMP + H+  (cytosol_0)
   Genes: Photobacterium_phosphoreum_A12_bc58__testmultiplegenomes.RAST.CDS.1615

29. Deoxyadenosine:orthophosphate ribosyltransferase (rxn01859_c0), EC 2.4.2.1
   Phosphate + Deoxyadenosine <-> Adenine + deoxyribose-1-phosphate  (cytosol_0)
   Genes: Photobacterium_phosphoreum_A12_bc58__testmultiplegenomes.RAST.CDS.3110 or Photobacterium_phosphoreum_A12_bc58__testmultiplegenomes.RAST.CDS.3371 or Photobacterium_phosphoreum_A12_bc58__testmultiplegenomes.RAST.CDS.1219 or Photobacterium_phosphoreum_A12_bc58__testmultiplegenomes.RAST.CDS.3871

30. Deoxyinosine:orthophosphate ribosyltransferase (rxn01985_c0), EC 2.4.2.1, 2.4.2.4
   Phosphate + Deoxyinosine <-> HYXN + deoxyribose-1-phosphate  (cytosol_0)
   Genes: Photobacterium_phosphoreum_A12_bc58__testmultiplegenomes.RAST.CDS.3871 or Photobacterium_phosphoreum_A12_bc58__testmultiplegenomes.RAST.CDS.1219 or Photobacterium_phosphoreum_A12_bc58__testmultiplegenomes.RAST.CDS.3110 or Photobacterium_phosphoreum_A12_bc58__testmultiplegenomes.RAST.CDS.3371

31. IMP:NAD+ oxidoreductase (rxn00834_c0), EC 1.1.1.205
   H2O + NAD + IMP <-> NADH + H+ + XMP  (cytosol_0)
   Genes: Photobacterium_phosphoreum_A12_bc58__testmultiplegenomes.RAST.CDS.1345 or Photobacterium_phosphoreum_A12_bc58__testmultiplegenomes.RAST.CDS.1346

32. ATP:inosine 5'-phosphotransferase (rxn00835_c0), EC 2.7.1.73
   ATP + Inosine -> ADP + H+ + IMP  (cytosol_0)
   Genes: Photobacterium_phosphoreum_A12_bc58__testmultiplegenomes.RAST.CDS.2244 or Photobacterium_phosphoreum_A12_bc58__testmultiplegenomes.RAST.CDS.1638 or Photobacterium_phosphoreum_A12_bc58__testmultiplegenomes.RAST.CDS.2245

33. IMP 1,2-hydrolase (decyclizing) (rxn00832_c0), EC 2.1.2.3, 3.5.4.10
   H2O + IMP <-> FAICAR  (cytosol_0)
   Genes: Photobacterium_phosphoreum_A12_bc58__testmultiplegenomes.RAST.CDS.830

34. 10 Formyltetrahydrofolate 5 phosphoribosyl 5 amino 4 imidazolecarboxamide formyltransferase (rxn03137_c0), EC 2.1.2.3
   10-Formyltetrahydrofolate + AICAR <-> Tetrahydrofolate + FAICAR  (cytosol_0)
   Genes: Photobacterium_phosphoreum_A12_bc58__testmultiplegenomes.RAST.CDS.830

35. 10 Formyltetrahydrofolate 5 phosphoribosylglycinamide formyltransferase (rxn03004_c0), EC 2.1.2.2
   10-Formyltetrahydrofolate + GAR <-> H+ + Tetrahydrofolate + N-Formyl-GAR  (cytosol_0)
   Genes: Photobacterium_phosphoreum_A12_bc58__testmultiplegenomes.RAST.CDS.3317

36. 5 Phosphoribosylformylglycinamide L glutamine amido ligase ADP forming (rxn03084_c0), EC 6.3.5.3
   H2O + ATP + L-Glutamine + N-Formyl-GAR -> ADP + Phosphate + L-Glutamate + H+ + 5'-Phosphoribosylformylglycinamidine  (cytosol_0)
   Genes: (Photobacterium_phosphoreum_A12_bc58__testmultiplegenomes.RAST.CDS.1358 or Photobacterium_phosphoreum_A12_bc58__testmultiplegenomes.RAST.CDS.1359) and (Photobacterium_phosphoreum_A12_bc58__testmultiplegenomes.RAST.CDS.1358 or Photobacterium_phosphoreum_A12_bc58__testmultiplegenomes.RAST.CDS.1359)

37. 2 Formamido N1 5 phosphoribosylacetamidine cyclo ligase ADP forming (rxn02937_c0), EC 6.3.3.1
   ATP + 5'-Phosphoribosylformylglycinamidine -> ADP + Phosphate + H+ + AIR  (cytosol_0)
   Genes: Photobacterium_phosphoreum_A12_bc58__testmultiplegenomes.RAST.CDS.3316 or Photobacterium_phosphoreum_A12_bc58__testmultiplegenomes.RAST.CDS.3314 or Photobacterium_phosphoreum_A12_bc58__testmultiplegenomes.RAST.CDS.3315

38. 5 amino 1 5 phospho D ribosylimidazole carbon dioxide ligase ADP forming (rxn05114_c0), EC 6.3.4.18
   ATP + H2CO3 + AIR -> ADP + Phosphate + H+ + 5-phosphoribosyl-5-carboxyaminoimidazole  (cytosol_0)
   Genes: Photobacterium_phosphoreum_A12_bc58__testmultiplegenomes.RAST.CDS.681 or Photobacterium_phosphoreum_A12_bc58__testmultiplegenomes.RAST.CDS.682

39. 5-carboxyamino-1-(5-phospho-D-ribosyl)imidazole carboxymutase (rxn05115_c0), EC 5.4.99.18
   5-phosphoribosyl-5-carboxyaminoimidazole <-> 5'-Phosphoribosyl-4-carboxy-5-aminoimidazole  (cytosol_0)
   Genes: Photobacterium_phosphoreum_A12_bc58__testmultiplegenomes.RAST.CDS.683

40. 1 5 Phosphoribosyl 5 amino 4 carboxyimidazole L aspartate ligase ADP forming (rxn03147_c0), EC 6.3.2.6
   ATP + L-Aspartate + 5'-Phosphoribosyl-4-carboxy-5-aminoimidazole -> ADP + Phosphate + H+ + SAICAR  (cytosol_0)
   Genes: Photobacterium_phosphoreum_A12_bc58__testmultiplegenomes.RAST.CDS.2721

41. 5 phosphoribosylamine diphosphate phospho alpha D ribosyltransferase glutamate amidating (rxn00790_c0), EC 2.4.2.14
   H2O + L-Glutamine + PRPP -> PPi + L-Glutamate + H+ + 5-Phosphoribosylamine  (cytosol_0)
   Genes: Photobacterium_phosphoreum_A12_bc58__testmultiplegenomes.RAST.CDS.3089

42. 5-Phospho-D-ribosylamine:glycine ligase (ADP-forming) (rxn02895_c0), EC 6.3.4.13
   ATP + Glycine + 5-Phosphoribosylamine -> ADP + Phosphate + H+ + GAR  (cytosol_0)
   Genes: Photobacterium_phosphoreum_A12_bc58__testmultiplegenomes.RAST.CDS.829

43. 2 Deoxyguanosine 5 triphosphate oxydized thioredoxin 2 oxidoreductase (rxn05234_c0), EC 1.17.4.2
   GTP + trdrd -> H2O + dGTP + trdox  (cytosol_0)
   Genes: Photobacterium_phosphoreum_A12_bc58__testmultiplegenomes.RAST.CDS.4405

44. dGTP pyruvate 2 O phosphotransferase (rxn01354_c0), EC 2.7.1.40
   Pyruvate + dGTP <-> Phosphoenolpyruvate + H+ + dGDP  (cytosol_0)
   Genes: Photobacterium_phosphoreum_A12_bc58__testmultiplegenomes.RAST.CDS.1003 or Photobacterium_phosphoreum_A12_bc58__testmultiplegenomes.RAST.CDS.3949 or Photobacterium_phosphoreum_A12_bc58__testmultiplegenomes.RAST.CDS.1861

45. dATP pyruvate 2 O phosphotransferase (rxn00840_c0), EC 2.7.1.40
   Pyruvate + dATP <-> Phosphoenolpyruvate + H+ + dADP  (cytosol_0)
   Genes: Photobacterium_phosphoreum_A12_bc58__testmultiplegenomes.RAST.CDS.1861 or Photobacterium_phosphoreum_A12_bc58__testmultiplegenomes.RAST.CDS.3949 or Photobacterium_phosphoreum_A12_bc58__testmultiplegenomes.RAST.CDS.1003

46. ATP dAMP phosphotransferase (rxn01127_c0), EC 2.7.4.11, 2.7.4.3
   ATP + H+ + dAMP <-> ADP + dADP  (cytosol_0)
   Genes: Photobacterium_phosphoreum_A12_bc58__testmultiplegenomes.RAST.CDS.1636

47. ATP dADP phosphotransferase (rxn00839_c0), EC 2.7.4.6
   ATP + dADP <-> ADP + dATP  (cytosol_0)
   Genes: Photobacterium_phosphoreum_A12_bc58__testmultiplegenomes.RAST.CDS.1331

48. ATP:(d)GMP phosphotransferase (rxn01509_c0), EC 2.7.4.12, 2.7.4.8
   ATP + H+ + dGMP <-> ADP + dGDP  (cytosol_0)
   Genes: Photobacterium_phosphoreum_A12_bc58__testmultiplegenomes.RAST.CDS.464

49. ATP dGDP phosphotransferase (rxn01353_c0), EC 2.7.4.6
   ATP + dGDP <-> ADP + dGTP  (cytosol_0)
   Genes: Photobacterium_phosphoreum_A12_bc58__testmultiplegenomes.RAST.CDS.1331

50. 2 Deoxyguanosine 5 triphosphate diphosphohydrolase (rxn01351_c0), EC 3.6.1.-, 3.6.1.19
   H2O + dGTP -> PPi + 2 H+ + dGMP  (cytosol_0)
   Genes: Photobacterium_phosphoreum_A12_bc58__testmultiplegenomes.RAST.CDS.56

51. 2'-Deoxyguanosine 5'-monophosphate phosphohydrolase (rxn01445_c0), EC 3.1.3.5
   H2O + dGMP -> Phosphate + Deoxyguanosine  (cytosol_0)
   Genes: (Photobacterium_phosphoreum_A12_bc58__testmultiplegenomes.RAST.CDS.1295 or Photobacterium_phosphoreum_A12_bc58__testmultiplegenomes.RAST.CDS.48 or Photobacterium_phosphoreum_A12_bc58__testmultiplegenomes.RAST.CDS.561) or Photobacterium_phosphoreum_A12_bc58__testmultiplegenomes.RAST.CDS.48 or (Photobacterium_phosphoreum_A12_bc58__testmultiplegenomes.RAST.CDS.2919 or Photobacterium_phosphoreum_A12_bc58__testmultiplegenomes.RAST.CDS.3810 or Photobacterium_phosphoreum_A12_bc58__testmultiplegenomes.RAST.CDS.3254 or Photobacterium_phosphoreum_A12_bc58__testmultiplegenomes.RAST.CDS.3811 or Photobacterium_phosphoreum_A12_bc58__testmultiplegenomes.RAST.CDS.4836 or Photobacterium_phosphoreum_A12_bc58__testmultiplegenomes.RAST.CDS.2920 or Photobacterium_phosphoreum_A12_bc58__testmultiplegenomes.RAST.CDS.3255)

52. dGTP triphosphohydrolase (rxn01352_c0), EC 3.1.5.1
   Deoxyguanosine + Triphosphate -> dGTP + H2O  (cytosol_0)
   Genes: unknown gene

53. rxn04457 (rxn04457_c0)
   5-Hydroxy-2-oxo-4-ureido-2,5-dihydro-1H-imidazole-5-carboxylate -> CO2 + (R)-Allantoin  (cytosol_0)
   Genes: unknown gene

54. ATP GDP phosphotransferase (rxn00237_c0), EC 2.7.4.6
   ATP + GDP <-> ADP + GTP  (cytosol_0)
   Genes: Photobacterium_phosphoreum_A12_bc58__testmultiplegenomes.RAST.CDS.1331

55. Adenosine 5'-monophosphate phosphohydrolase (rxn00132_c0), EC 3.1.3.5
   H2O + AMP -> Phosphate + Adenosine  (cytosol_0)
   Genes: Photobacterium_phosphoreum_A12_bc58__testmultiplegenomes.RAST.CDS.48 or (Photobacterium_phosphoreum_A12_bc58__testmultiplegenomes.RAST.CDS.2919 or Photobacterium_phosphoreum_A12_bc58__testmultiplegenomes.RAST.CDS.3810 or Photobacterium_phosphoreum_A12_bc58__testmultiplegenomes.RAST.CDS.3254 or Photobacterium_phosphoreum_A12_bc58__testmultiplegenomes.RAST.CDS.4836 or Photobacterium_phosphoreum_A12_bc58__testmultiplegenomes.RAST.CDS.3811 or Photobacterium_phosphoreum_A12_bc58__testmultiplegenomes.RAST.CDS.3255 or Photobacterium_phosphoreum_A12_bc58__testmultiplegenomes.RAST.CDS.2920)

56. Adenosine aminohydrolase (rxn01137_c0), EC 3.5.4.4
   H2O + H+ + Adenosine -> NH3 + Inosine  (cytosol_0)
   Genes: Photobacterium_phosphoreum_A12_bc58__testmultiplegenomes.RAST.CDS.758

57. P1 P4 bis5 adenosyl tetraphosphate nucleotidebisphosphohydrolase (rxn00095_c0), EC 3.6.1.41
   H2O + AppppA -> 2 ADP  (cytosol_0)
   Genes: Photobacterium_phosphoreum_A12_bc58__testmultiplegenomes.RAST.CDS.970

58. ADPribose ribophosphohydrolase (rxn00775_c0), EC 3.6.1.-, 3.6.1.13, 3.6.1.21
   H2O + ADPribose -> AMP + 2 H+ + ribose-5-phosphate  (cytosol_0)
   Genes: Photobacterium_phosphoreum_A12_bc58__testmultiplegenomes.RAST.CDS.4726 or Photobacterium_phosphoreum_A12_bc58__testmultiplegenomes.RAST.CDS.1414 or Photobacterium_phosphoreum_A12_bc58__testmultiplegenomes.RAST.CDS.1028

59. 2 Deoxyadenosine 5 diphosphate oxidized thioredoxin 2 oxidoreductase (rxn05231_c0), EC 1.17.4.1
   ADP + trdrd -> H2O + dADP + trdox  (cytosol_0)
   Genes: (Photobacterium_phosphoreum_A12_bc58__testmultiplegenomes.RAST.CDS.2392 and Photobacterium_phosphoreum_A12_bc58__testmultiplegenomes.RAST.CDS.2394 and Photobacterium_phosphoreum_A12_bc58__testmultiplegenomes.RAST.CDS.2393) or Photobacterium_phosphoreum_A12_bc58__testmultiplegenomes.RAST.CDS.1817 or Photobacterium_phosphoreum_A12_bc58__testmultiplegenomes.RAST.CDS.1818

60. GTP pyruvate 2 O phosphotransferase (rxn00304_c0), EC 2.7.1.40
   Pyruvate + GTP -> GDP + Phosphoenolpyruvate + H+  (cytosol_0)
   Genes: Photobacterium_phosphoreum_A12_bc58__testmultiplegenomes.RAST.CDS.1003 or Photobacterium_phosphoreum_A12_bc58__testmultiplegenomes.RAST.CDS.3949 or Photobacterium_phosphoreum_A12_bc58__testmultiplegenomes.RAST.CDS.1861

61. ATP GTP 3 diphosphotransferase (rxn00303_c0), EC 2.7.6.5
   ATP + GTP -> AMP + 2 H+ + Guanosine 5'-triphosphate,3'-diphosphate  (cytosol_0)
   Genes: Photobacterium_phosphoreum_A12_bc58__testmultiplegenomes.RAST.CDS.57 or Photobacterium_phosphoreum_A12_bc58__testmultiplegenomes.RAST.CDS.466 or Photobacterium_phosphoreum_A12_bc58__testmultiplegenomes.RAST.CDS.3660

62. Guanosine 3'-diphosphate 5'-triphosphate 5'-phosphohydrolase (rxn02449_c0), EC 3.6.1.11, 3.6.1.40
   H2O + Guanosine 5'-triphosphate,3'-diphosphate -> Phosphate + H+ + Guanosine 3',5'-bis(diphosphate)  (cytosol_0)
   Genes: Photobacterium_phosphoreum_A12_bc58__testmultiplegenomes.RAST.CDS.561 or Photobacterium_phosphoreum_A12_bc58__testmultiplegenomes.RAST.CDS.562

63. guanosine 3 5 bisdiphosphate 3 diphosphohydrolase (rxn00242_c0), EC 3.1.7.2
   H2O + Guanosine 3',5'-bis(diphosphate) -> PPi + GDP  (cytosol_0)
   Genes: Photobacterium_phosphoreum_A12_bc58__testmultiplegenomes.RAST.CDS.466

64. ATP diphosphate lyase cyclizing 3 5 cyclic AMP forming (rxn00065_c0), EC 4.6.1.1
   ATP -> PPi + H+ + cAMP  (cytosol_0)
   Genes: Photobacterium_phosphoreum_A12_bc58__testmultiplegenomes.RAST.CDS.727

65. Adenosine 3',5'-phosphate 5'-nucleotidohydrolase (rxn00140_c0), EC 3.1.4.17, 3.1.4.53
   H2O + cAMP <-> AMP + H+  (cytosol_0)
   Genes: Photobacterium_phosphoreum_A12_bc58__testmultiplegenomes.RAST.CDS.1030

66. Urea amidohydrolase (rxn00101_c0), EC 3.5.1.5
   H2O + 2 H+ + Urea -> CO2 + 2 NH3  (cytosol_0)
   Genes: (Photobacterium_phosphoreum_A12_bc58__testmultiplegenomes.RAST.CDS.2996 and Photobacterium_phosphoreum_A12_bc58__testmultiplegenomes.RAST.CDS.2989 and Photobacterium_phosphoreum_A12_bc58__testmultiplegenomes.RAST.CDS.2990 and Photobacterium_phosphoreum_A12_bc58__testmultiplegenomes.RAST.CDS.2992) or ((Photobacterium_phosphoreum_A12_bc58__testmultiplegenomes.RAST.CDS.2995 or Photobacterium_phosphoreum_A12_bc58__testmultiplegenomes.RAST.CDS.3537) and Photobacterium_phosphoreum_A12_bc58__testmultiplegenomes.RAST.CDS.2994 and (Photobacterium_phosphoreum_A12_bc58__testmultiplegenomes.RAST.CDS.3534 or Photobacterium_phosphoreum_A12_bc58__testmultiplegenomes.RAST.CDS.2993 or Photobacterium_phosphoreum_A12_bc58__testmultiplegenomes.RAST.CDS.3535))

67. 2',3'-Cyclic AMP 3'-nucleotidohydrolase (rxn02521_c0), EC 3.1.4.16
   H2O + 2',3'-Cyclic AMP -> H+ + 3'-AMP  (cytosol_0)
   Genes: Photobacterium_phosphoreum_A12_bc58__testmultiplegenomes.RAST.CDS.2920 or Photobacterium_phosphoreum_A12_bc58__testmultiplegenomes.RAST.CDS.936 or Photobacterium_phosphoreum_A12_bc58__testmultiplegenomes.RAST.CDS.2919 or Photobacterium_phosphoreum_A12_bc58__testmultiplegenomes.RAST.CDS.935

68. 2',3'-Cyclic GMP 3'-nucleotidohydrolase (rxn03483_c0), EC 3.1.4.16
   H2O + 2',3'-Cyclic GMP -> H+ + Gp  (cytosol_0)
   Genes: Photobacterium_phosphoreum_A12_bc58__testmultiplegenomes.RAST.CDS.935 or Photobacterium_phosphoreum_A12_bc58__testmultiplegenomes.RAST.CDS.936 or Photobacterium_phosphoreum_A12_bc58__testmultiplegenomes.RAST.CDS.2919 or Photobacterium_phosphoreum_A12_bc58__testmultiplegenomes.RAST.CDS.2920

69. GTP phosphohydrolase (vesicle-releasing) (rxn00241_c0), EC 3.6.1.15, 3.6.1.5, 3.6.5.1
   H2O + GTP -> Phosphate + GDP + H+  (cytosol_0)
   Genes: Photobacterium_phosphoreum_A12_bc58__testmultiplegenomes.RAST.CDS.879 or Photobacterium_phosphoreum_A12_bc58__testmultiplegenomes.RAST.CDS.878

70. 2'-Deoxyadenosine 5'-monophosphate phosphohydrolase (rxn01507_c0), EC 3.1.3.5
   H2O + dAMP -> Phosphate + Deoxyadenosine  (cytosol_0)
   Genes: (Photobacterium_phosphoreum_A12_bc58__testmultiplegenomes.RAST.CDS.4836 or Photobacterium_phosphoreum_A12_bc58__testmultiplegenomes.RAST.CDS.3811 or Photobacterium_phosphoreum_A12_bc58__testmultiplegenomes.RAST.CDS.3255 or Photobacterium_phosphoreum_A12_bc58__testmultiplegenomes.RAST.CDS.2920 or Photobacterium_phosphoreum_A12_bc58__testmultiplegenomes.RAST.CDS.3810 or Photobacterium_phosphoreum_A12_bc58__testmultiplegenomes.RAST.CDS.2919 or Photobacterium_phosphoreum_A12_bc58__testmultiplegenomes.RAST.CDS.3254) or Photobacterium_phosphoreum_A12_bc58__testmultiplegenomes.RAST.CDS.48 or (Photobacterium_phosphoreum_A12_bc58__testmultiplegenomes.RAST.CDS.1295 or Photobacterium_phosphoreum_A12_bc58__testmultiplegenomes.RAST.CDS.48 or Photobacterium_phosphoreum_A12_bc58__testmultiplegenomes.RAST.CDS.561)

71. Deoxyadenosine aminohydrolase (rxn01858_c0), EC 3.5.4.4
   H2O + H+ + Deoxyadenosine -> NH3 + Deoxyinosine  (cytosol_0)
   Genes: Photobacterium_phosphoreum_A12_bc58__testmultiplegenomes.RAST.CDS.758

72. GTP diphosphohydrolase diphosphate forming (rxn00301_c0), EC 3.6.1.19, 3.6.1.8
   H2O + GTP -> PPi + 2 H+ + GMP  (cytosol_0)
   Genes: Photobacterium_phosphoreum_A12_bc58__testmultiplegenomes.RAST.CDS.56

73. 2 Deoxyguanosine 5 diphosphate oxidized thioredoxin 2 oxidoreductase (rxn05233_c0), EC 1.17.4.1
   GDP + trdrd -> H2O + dGDP + trdox  (cytosol_0)
   Genes: (Photobacterium_phosphoreum_A12_bc58__testmultiplegenomes.RAST.CDS.2392 and Photobacterium_phosphoreum_A12_bc58__testmultiplegenomes.RAST.CDS.2393 and Photobacterium_phosphoreum_A12_bc58__testmultiplegenomes.RAST.CDS.2394) or Photobacterium_phosphoreum_A12_bc58__testmultiplegenomes.RAST.CDS.558 or Photobacterium_phosphoreum_A12_bc58__testmultiplegenomes.RAST.CDS.1817 or Photobacterium_phosphoreum_A12_bc58__testmultiplegenomes.RAST.CDS.1818

74. ATP:carbamate phosphotransferase (rxn00114_c0), EC 2.7.2.2
   ATP + CO2 + NH3 <-> ADP + 2 H+ + Carbamoylphosphate  (cytosol_0)
   Genes: Photobacterium_phosphoreum_A12_bc58__testmultiplegenomes.RAST.CDS.1044

75. ATP diphosphohydrolase diphosphate forming (rxn00063_c0), EC 3.6.1.8
   H2O + ATP -> PPi + AMP + 2 H+  (cytosol_0)
   Genes: Photobacterium_phosphoreum_A12_bc58__testmultiplegenomes.RAST.CDS.56

76. ATP dIDP phosphotransferase (rxn02517_c0), EC 2.7.4.6
   ATP + dIDP <-> ADP + dITP  (cytosol_0)
   Genes: Photobacterium_phosphoreum_A12_bc58__testmultiplegenomes.RAST.CDS.1331

77. 2'-Deoxyinosine-5'-triphosphate pyrophosphohydrolase (rxn02518_c0), EC 3.6.1.-, 3.6.1.19
   H2O + dITP -> PPi + 2 H+ + dIMP  (cytosol_0)
   Genes: Photobacterium_phosphoreum_A12_bc58__testmultiplegenomes.RAST.CDS.128

78. 2 Deoxyadenosine 5 triphosphate oxydized thioredoxin 2 oxidoreductase (rxn05232_c0), EC 1.17.4.2
   ATP + trdrd -> H2O + dATP + trdox  (cytosol_0)
   Genes: Photobacterium_phosphoreum_A12_bc58__testmultiplegenomes.RAST.CDS.4405

79. Inosine 5'-triphosphate pyrophosphohydrolase (rxn00514_c0), EC 3.6.1.-, 3.6.1.19, 3.6.1.8
   H2O + ITP -> PPi + 2 H+ + IMP  (cytosol_0)
   Genes: Photobacterium_phosphoreum_A12_bc58__testmultiplegenomes.RAST.CDS.128

80. ATP IDP phosphotransferase (rxn00515_c0), EC 2.7.4.6
   ATP + IDP <-> ADP + ITP  (cytosol_0)
   Genes: Photobacterium_phosphoreum_A12_bc58__testmultiplegenomes.RAST.CDS.1331

81. ITP phosphohydrolase (rxn00513_c0), EC 3.6.1.-, 3.6.1.15, 3.6.1.5
   H2O + ITP -> Phosphate + H+ + IDP  (cytosol_0)
   Genes: Photobacterium_phosphoreum_A12_bc58__testmultiplegenomes.RAST.CDS.1233

Genes: Photobacterium_phosphoreum_A12_bc58__testmultiplegenomes.RAST.CDS.1636, Photobacterium_phosphoreum_A12_bc58__testmultiplegenomes.RAST.CDS.939, Photobacterium_phosphoreum_A12_bc58__testmultiplegenomes.RAST.CDS.938, Photobacterium_phosphoreum_A12_bc58__testmultiplegenomes.RAST.CDS.940, Photobacterium_phosphoreum_A12_bc58__testmultiplegenomes.RAST.CDS.153, Photobacterium_phosphoreum_A12_bc58__testmultiplegenomes.RAST.CDS.3110, Photobacterium_phosphoreum_A12_bc58__testmultiplegenomes.RAST.CDS.3371, Photobacterium_phosphoreum_A12_bc58__testmultiplegenomes.RAST.CDS.1219, Photobacterium_phosphoreum_A12_bc58__testmultiplegenomes.RAST.CDS.3871, Photobacterium_phosphoreum_A12_bc58__testmultiplegenomes.RAST.CDS.2946, Photobacterium_phosphoreum_A12_bc58__testmultiplegenomes.RAST.CDS.1615, Photobacterium_phosphoreum_A12_bc58__testmultiplegenomes.RAST.CDS.128, Photobacterium_phosphoreum_A12_bc58__testmultiplegenomes.RAST.CDS.1030, Photobacterium_phosphoreum_A12_bc58__testmultiplegenomes.RAST.CDS.942, Photobacterium_phosphoreum_A12_bc58__testmultiplegenomes.RAST.CDS.466, Photobacterium_phosphoreum_A12_bc58__testmultiplegenomes.RAST.CDS.4270, Photobacterium_phosphoreum_A12_bc58__testmultiplegenomes.RAST.CDS.48, Photobacterium_phosphoreum_A12_bc58__testmultiplegenomes.RAST.CDS.3254, Photobacterium_phosphoreum_A12_bc58__testmultiplegenomes.RAST.CDS.3810, Photobacterium_phosphoreum_A12_bc58__testmultiplegenomes.RAST.CDS.2919, Photobacterium_phosphoreum_A12_bc58__testmultiplegenomes.RAST.CDS.3255, Photobacterium_phosphoreum_A12_bc58__testmultiplegenomes.RAST.CDS.2920, Photobacterium_phosphoreum_A12_bc58__testmultiplegenomes.RAST.CDS.3811, Photobacterium_phosphoreum_A12_bc58__testmultiplegenomes.RAST.CDS.4836, Photobacterium_phosphoreum_A12_bc58__testmultiplegenomes.RAST.CDS.561, Photobacterium_phosphoreum_A12_bc58__testmultiplegenomes.RAST.CDS.1295, Photobacterium_phosphoreum_A12_bc58__testmultiplegenomes.RAST.CDS.1003, Photobacterium_phosphoreum_A12_bc58__testmultiplegenomes.RAST.CDS.3949, Photobacterium_phosphoreum_A12_bc58__testmultiplegenomes.RAST.CDS.1861, Photobacterium_phosphoreum_A12_bc58__testmultiplegenomes.RAST.CDS.1348, Photobacterium_phosphoreum_A12_bc58__testmultiplegenomes.RAST.CDS.1347, Photobacterium_phosphoreum_A12_bc58__testmultiplegenomes.RAST.CDS.4405, Photobacterium_phosphoreum_A12_bc58__testmultiplegenomes.RAST.CDS.562, Photobacterium_phosphoreum_A12_bc58__testmultiplegenomes.RAST.CDS.4540, Photobacterium_phosphoreum_A12_bc58__testmultiplegenomes.RAST.CDS.3089, Photobacterium_phosphoreum_A12_bc58__testmultiplegenomes.RAST.CDS.1331, Photobacterium_phosphoreum_A12_bc58__testmultiplegenomes.RAST.CDS.4326, Photobacterium_phosphoreum_A12_bc58__testmultiplegenomes.RAST.CDS.894, Photobacterium_phosphoreum_A12_bc58__testmultiplegenomes.RAST.CDS.895, Photobacterium_phosphoreum_A12_bc58__testmultiplegenomes.RAST.CDS.970, Photobacterium_phosphoreum_A12_bc58__testmultiplegenomes.RAST.CDS.464, Photobacterium_phosphoreum_A12_bc58__testmultiplegenomes.RAST.CDS.1408, Photobacterium_phosphoreum_A12_bc58__testmultiplegenomes.RAST.CDS.2721, Photobacterium_phosphoreum_A12_bc58__testmultiplegenomes.RAST.CDS.830, Photobacterium_phosphoreum_A12_bc58__testmultiplegenomes.RAST.CDS.683, Photobacterium_phosphoreum_A12_bc58__testmultiplegenomes.RAST.CDS.4726, Photobacterium_phosphoreum_A12_bc58__testmultiplegenomes.RAST.CDS.1414, Photobacterium_phosphoreum_A12_bc58__testmultiplegenomes.RAST.CDS.1028, Photobacterium_phosphoreum_A12_bc58__testmultiplegenomes.RAST.CDS.829, Photobacterium_phosphoreum_A12_bc58__testmultiplegenomes.RAST.CDS.2392, Photobacterium_phosphoreum_A12_bc58__testmultiplegenomes.RAST.CDS.2394, Photobacterium_phosphoreum_A12_bc58__testmultiplegenomes.RAST.CDS.2393, Photobacterium_phosphoreum_A12_bc58__testmultiplegenomes.RAST.CDS.1817, Photobacterium_phosphoreum_A12_bc58__testmultiplegenomes.RAST.CDS.1818, Photobacterium_phosphoreum_A12_bc58__testmultiplegenomes.RAST.CDS.2245, Photobacterium_phosphoreum_A12_bc58__testmultiplegenomes.RAST.CDS.1638, Photobacterium_phosphoreum_A12_bc58__testmultiplegenomes.RAST.CDS.2244, Photobacterium_phosphoreum_A12_bc58__testmultiplegenomes.RAST.CDS.57, Photobacterium_phosphoreum_A12_bc58__testmultiplegenomes.RAST.CDS.3660, Photobacterium_phosphoreum_A12_bc58__testmultiplegenomes.RAST.CDS.727, Photobacterium_phosphoreum_A12_bc58__testmultiplegenomes.RAST.CDS.2996, Photobacterium_phosphoreum_A12_bc58__testmultiplegenomes.RAST.CDS.2989, Photobacterium_phosphoreum_A12_bc58__testmultiplegenomes.RAST.CDS.2990, Photobacterium_phosphoreum_A12_bc58__testmultiplegenomes.RAST.CDS.2992, Photobacterium_phosphoreum_A12_bc58__testmultiplegenomes.RAST.CDS.2995, Photobacterium_phosphoreum_A12_bc58__testmultiplegenomes.RAST.CDS.3537, Photobacterium_phosphoreum_A12_bc58__testmultiplegenomes.RAST.CDS.2994, Photobacterium_phosphoreum_A12_bc58__testmultiplegenomes.RAST.CDS.3534, Photobacterium_phosphoreum_A12_bc58__testmultiplegenomes.RAST.CDS.2993, Photobacterium_phosphoreum_A12_bc58__testmultiplegenomes.RAST.CDS.3535, Photobacterium_phosphoreum_A12_bc58__testmultiplegenomes.RAST.CDS.3316, Photobacterium_phosphoreum_A12_bc58__testmultiplegenomes.RAST.CDS.3314, Photobacterium_phosphoreum_A12_bc58__testmultiplegenomes.RAST.CDS.3315, Photobacterium_phosphoreum_A12_bc58__testmultiplegenomes.RAST.CDS.936, Photobacterium_phosphoreum_A12_bc58__testmultiplegenomes.RAST.CDS.935, Photobacterium_phosphoreum_A12_bc58__testmultiplegenomes.RAST.CDS.1345, Photobacterium_phosphoreum_A12_bc58__testmultiplegenomes.RAST.CDS.1346, Photobacterium_phosphoreum_A12_bc58__testmultiplegenomes.RAST.CDS.879, Photobacterium_phosphoreum_A12_bc58__testmultiplegenomes.RAST.CDS.878, Photobacterium_phosphoreum_A12_bc58__testmultiplegenomes.RAST.CDS.56, Photobacterium_phosphoreum_A12_bc58__testmultiplegenomes.RAST.CDS.1358, Photobacterium_phosphoreum_A12_bc58__testmultiplegenomes.RAST.CDS.1359, Photobacterium_phosphoreum_A12_bc58__testmultiplegenomes.RAST.CDS.1233, Photobacterium_phosphoreum_A12_bc58__testmultiplegenomes.RAST.CDS.558, Photobacterium_phosphoreum_A12_bc58__testmultiplegenomes.RAST.CDS.1044, Photobacterium_phosphoreum_A12_bc58__testmultiplegenomes.RAST.CDS.3991, Photobacterium_phosphoreum_A12_bc58__testmultiplegenomes.RAST.CDS.681, Photobacterium_phosphoreum_A12_bc58__testmultiplegenomes.RAST.CDS.682, Photobacterium_phosphoreum_A12_bc58__testmultiplegenomes.RAST.CDS.3317, Photobacterium_phosphoreum_A12_bc58__testmultiplegenomes.RAST.CDS.758